One subsystem of EMBL GEMs Micromonospora inositola DSM 43819, a genome-scale metabolic model of Micromonospora inositola DSM 43819: 10 reactions and 9 genes.
The model file names no subsystems; reactions are grouped by the subsystem or pathway that their identifiers have in BiGG, VMH, KEGG or MetaCyc, so a group may be only a fragment of its pathway.

reaction | equation | compartment | EC | gene rule | PMID
Acyl Carrier Protein Synthase | CoA + H2O → 2 H+ + Pantetheine 4'-phosphate + Adenosine 3',5'-bisphosphate | cytosol | 3.6.1.- | WP_089012131.1 | -
Futalosine synthase | Chorismate + H+ + IMP + Phosphoenolpyruvate → CO2 + 2 Phosphate + Pyruvate + Futalosine | cytosol | - | WP_089011639.1 | -
Futalosine hydrolase | H2O + Futalosine → Hypoxanthine + De-hypoxanthine futalosine | cytosol | 3.2.2.26 | WP_089011487.1 | -
Dehypoxanthinylfutalosine cyclase | 2 S-Adenosyl-L-methionine + 2 Flavodoxin reduced + De-hypoxanthine futalosine → 2 5'-Deoxyadenosine + 2 Flavodoxin semi oxidized + 2 L-Methionine + Cyclic de-hypoxanthine futalosine | cytosol | - | WP_089011630.1 or WP_089011653.1 | -
1,4-dihydroxy-6-naphthoate synthase | Cyclic de-hypoxanthine futalosine → 1,4-Dihydroxy-2-naphthoate + D-Glyceraldehyde | cytosol | - | WP_089011489.1 | -
Hydroxymethylpyrimidine kinase (CTP) | 4-Amino-5-hydroxymethyl-2-methylpyrimidine + CTP → 4-Amino-2-methyl-5-phosphomethylpyrimidine + CDP + H+ | cytosol | - | WP_089012525.1 | -
Hydroxymethylpyrimidine kinase (UTP) | 4-Amino-5-hydroxymethyl-2-methylpyrimidine + UTP → 4-Amino-2-methyl-5-phosphomethylpyrimidine + H+ + UDP | cytosol | - | WP_089012525.1 | -
Hydroxymethylpyrimidine kinase (GTP) | 4-Amino-5-hydroxymethyl-2-methylpyrimidine + GTP → 4-Amino-2-methyl-5-phosphomethylpyrimidine + GDP + H+ | cytosol | - | WP_089012525.1 | -
2C-methyl-D-erythritol 2,4 cyclodiphosphate dehydratase | 2-C-methyl-D-erythritol 2,4-cyclodiphosphate + H+ + Ferredoxin (reduced form 4:2) → 1-hydroxy-2-methyl-2-(E)-butenyl 4-diphosphate + H2O + Ferredoxin (oxidized form 4:2) | cytosol | - | WP_089010639.1 | -
Phosphopantothenate-cysteine ligase | D-4'-Phosphopantothenate + CTP + L-Cysteine → N-((R)-4-Phosphopantothenoyl)-L-cysteine + CDP + H+ + Phosphate | cytosol | 6.3.2.5 | WP_089015083.1 | -

Subsystem: Vitamins and Cofactor Biosynthesis